# Ascorbate and aldarate metabolism - Terriglobus albidus
KEGG pathway talb00053
Organism: Terriglobus albidus (Prokaryotes > Bacteria > Acidobacteriota > Terriglobus)
Genes are placed on KEGG's reference pathway by orthology. The organism may not use every step.
Class: Metabolism > Carbohydrate metabolism

Reactions
* UDP-glucose => UDP-glucuronate. UDP-glucose + H2O + 2 NAD+ <=> UDP-glucuronate + 2 NADH + 2 H+ (R00286, EC 1.1.1.22). Catalysed by UDPglucose 6-dehydrogenase: FTW19_16930.
* beta-D-Glucuronoside => D-Glucuronate. H2O + beta-D-Glucuronoside <=> D-Glucuronate + Alcohol (R01478, EC 3.2.1.31). Catalysed by beta-glucuronidase: FTW19_15020.
* L-Gulonate <=> L-Gulono-1,4-lactone. L-Gulono-1,4-lactone + H2O <=> L-Gulonate (R02933, EC 3.1.1.17). Catalysed by gluconolactonase: FTW19_13670, FTW19_21210.
* L-Ribulose 5-phosphate <=> D-Xylulose 5-phosphate (R05850, EC 5.1.3.4). Catalysed by L-ribulose-5-phosphate 4-epimerase: FTW19_10990.
* myo-Inositol => D-Glucuronate. myo-Inositol + Oxygen <=> D-Glucuronate + H2O (R01184, EC 1.13.99.1). Catalysed by inositol oxygenase: FTW19_09995.
* GDP-mannose <=> GDP-L-galactose (R00889, EC 5.1.3.18). Catalysed by GDP-D-mannose 3', 5'-epimerase: FTW19_24155.
* D-Glucarate <=> 5-Dehydro-4-deoxy-D-glucarate. D-Glucarate <=> 5-Dehydro-4-deoxy-D-glucarate + H2O (R02752, EC 4.2.1.40). Catalysed by glucarate dehydratase: gudD (FTW19_10020).
* 5-Dehydro-4-deoxy-D-glucarate <=> 2,5-Dioxopentanoate. 5-Dehydro-4-deoxy-D-glucarate <=> 2,5-Dioxopentanoate + H2O + CO2 (R02279, EC 4.2.1.41). Catalysed by 5-dehydro-4-deoxyglucarate dehydratase: kdgD (FTW19_10010).
* 2,5-Dioxopentanoate <=> 2-Oxoglutarate. 2,5-Dioxopentanoate + NADP+ + H2O <=> 2-Oxoglutarate + NADPH + H+ (R00264, EC 1.2.1.26). Catalysed by 2,5-dioxopentanoate dehydrogenase: FTW19_10025.
* D-Glucarate <=> 2-Dehydro-3-deoxy-D-glucarate. D-Glucarate <=> 2-Dehydro-3-deoxy-D-glucarate + H2O (R08056, EC 4.2.1.40). Catalysed by glucarate dehydratase: gudD.
* L-Lyxonate => 2-Dehydro-3-deoxy-L-arabinonate. L-Lyxonate <=> 2-Dehydro-3-deoxy-L-arabinonate + H2O (R12761, EC 4.2.1.176). Catalysed by L-lyxonate dehydratase: FTW19_09760.
* GDP-mannose <=> GDP-L-gulose (R07672, EC 5.1.3.18). Catalysed by GDP-D-mannose 3', 5'-epimerase: FTW19_24155.
* GDP-L-gulose <=> GDP-L-galactose (R07673, EC 5.1.3.-). Catalysed by GDP-D-mannose 3', 5'-epimerase: FTW19_24155.
* 2-Dehydro-3-deoxy-D-xylonate <=> 2,5-Dioxopentanoate. 2-Dehydro-3-deoxy-D-xylonate <=> 2,5-Dioxopentanoate + H2O (R09186, EC 4.2.1.141). Catalysed by 2-dehydro-3-deoxy-D-arabinonate dehydratase: FTW19_14930.
* 3-Dehydro-L-gulonate <=> (4R,5S)-4,5,6-Trihydroxy-2,3-dioxohexanoate. 3-Dehydro-L-gulonate + NAD+ <=> (4R,5S)-4,5,6-Trihydroxy-2,3-dioxohexanoate + NADH + H+ (R02637, EC 1.1.1.130). Catalysed by 3-dehydro-L-gulonate 2-dehydrogenase: FTW19_15705.
* 3-Dehydro-L-gulonate <=> (4R,5S)-4,5,6-Trihydroxy-2,3-dioxohexanoate. 3-Dehydro-L-gulonate + NADP+ <=> (4R,5S)-4,5,6-Trihydroxy-2,3-dioxohexanoate + NADPH + H+ (R02639, EC 1.1.1.130). Catalysed by 3-dehydro-L-gulonate 2-dehydrogenase: FTW19_15705.
* D-Galactarate <=> 5-Dehydro-4-deoxy-D-glucarate. D-Galactarate <=> 5-Dehydro-4-deoxy-D-glucarate + H2O (R05608, EC 4.2.1.42). Catalysed by galactarate dehydratase: garD (FTW19_10030).
